D-Glutamine and D-glutamate metabolism in Gardnerella piotii
Subsystem of 2792977.4 (emmamglass/bacterialvaginosis_interactions), a genome-scale metabolic model of Gardnerella piotii. It holds 3 reactions and 5 genes.
The model file names no subsystems; reactions are grouped by the subsystem or pathway that their identifiers have in BiGG, VMH, KEGG or MetaCyc, so a group may be only a fragment of its pathway.
Identifiers like ndk:I601_2734 are KEGG genes, often of other species, which seem to stand in for this genome's matching genes.

1. UDP-N-acetylmuramate:L-alanine ligase (ADP-forming), EC 6.3.2.8
   UDP-MurNAc + ATP + L-Alanine -> UDP-N-acetylmuramoyl-L-alanine + ADP + Phosphate + H+  (cytosol)
   Genes: ndk:I601_2734 or gvg:HMPREF0421_20475

2. UDP-N-acetylmuramoyl-L-alanine:D-glutamate ligase(ADP-forming), EC 6.3.2.9
   UDP-N-acetylmuramoyl-L-alanine + ATP + D-Glutamate -> UDP-N-acetylmuramoyl-L-alanyl-D-glutamate + ADP + Phosphate + H+  (cytosol)
   Genes: gvg:HMPREF0421_20472 or jli:EXU32_08840

3. Glutamate Racemase, EC 5.1.1.3
   L-Glutamate <-> D-Glutamate  (cytosol)
   Genes: gvg:HMPREF0421_20490